Organism: Hydrogenophaga aromaticivorans. Proteins placed by automatic annotation (unreviewed entries).

Other members. Genes: nifE (F3K02_23075, A0A7Y8H092), nifN (F3K02_23070, A0A7Y8H097), nifB (F3K02_23315, A0A7Y8H0C6)

Pathway: Fe-Mo cofactor biosynthesis (cofactor biosynthesis) in Hydrogenophaga aromaticivorans.
